Vitamin B12 metabolism in Serratia marcescens UCI88
Subsystem of AGORA2 Serratia marcescens UCI88, a genome-scale metabolic model of Serratia marcescens UCI88, version 2.01. It holds 12 reactions and 5 genes.

- ATP + Cobinamide + H+ ⇌ Adenosyl cobinamide + triphosphate(5-) in the cytosol. Cobinamide adenyltransferase (EC 2.5.1.17), encoded by Serratia_marcescens_UCI88__.RAST.CDS.2684.
- Adenosyl cobinamide + ATP → Adenosyl cobinamide phosphate + ADP + H+ in the cytosol. Adenosyl cobinamide kinase (EC 2.7.1.156), no gene assigned.
- Adenosyl cobinamide phosphate + GTP + H+ → Adenosine-GDP-cobinamide + Diphosphate in the cytosol. Adenosyl cobinamide phosphate guanyltransferase (EC 2.7.1.156), no gene assigned.
- Adenosine-GDP-cobinamide + N1-(alpha-D-ribosyl)-5,6-dimethylbenzimidazole → Adenosylcobalamin + GMP + H+ in the cytosol. Adenosylcobalamin 5-phosphate synthase (EC 3.1.3.73), no gene assigned.
- 2 S-Adenosyl-L-methionine + Coproporphyrinogen III → 2 CO2 + 2 5-Deoxyadenosine + 2 L-methionine + Protoporphyrinogen IX in the cytosol. Oxygen Independent coproporphyrinogen-III oxidase (EC 1.3.99.22), encoded by Serratia_marcescens_UCI88__.RAST.CDS.4926.
- 3 Fumarate + Protoporphyrinogen IX → Protoporphyrin + 3 Succinate in the cytosol. protoporphyrinogen oxidase (anaerobic) (EC 1.3.3.4), encoded by Serratia_marcescens_UCI88__.RAST.CDS.243.
- ATP + Cob(I)yrinate a,c diamide + H+ → Adenosyl cobyrinate diamide + triphosphate(5-) in the cytosol. cob(I)yrinic acid a,c-diamide adenosyltransferase (EC 2.5.1.17), encoded by Serratia_marcescens_UCI88__.RAST.CDS.2684.
- N1-(5-Phospho-alpha-D-ribosyl)-5,6-dimethylbenzimidazole + H2O → phosphate + N1-(alpha-D-ribosyl)-5,6-dimethylbenzimidazole in the cytosol. alpha-ribazole 5-phosphate phosphatase (EC 3.1.3.-), no gene assigned.
- S-Adenosyl-L-methionine + Uroporphyrinogen III ⇌ S-Adenosyl-L-homocysteine + H+ + Precorrin 1 in the cytosol. S adenosyl L methionine uroporphyrinogen III C methyltransferase, encoded by Serratia_marcescens_UCI88__.RAST.CDS.4654 or Serratia_marcescens_UCI88__.RAST.CDS.746.
- S-Adenosyl-L-methionine + Precorrin 1 ⇌ S-Adenosyl-L-homocysteine + dihydrosirohydrochlorin in the cytosol. S adenosyl L methionine precorrin 1 C methyltransferase, encoded by Serratia_marcescens_UCI88__.RAST.CDS.4654 or Serratia_marcescens_UCI88__.RAST.CDS.746.
- dihydrosirohydrochlorin + NAD+ → H+ + NADH + sirohydrochlorin in the cytosol. sirohydrochlorin dehydrogenase (NAD) (EC 1.3.1.76, 2.1.1.107), no gene assigned.
- Fe2+ + sirohydrochlorin → 3 H+ + Siroheme in the cytosol. sirohydrochlorin ferrochelatase (EC 2.1.1.107, 1.3.1.76, 4.99.1.4), encoded by Serratia_marcescens_UCI88__.RAST.CDS.4654 or Serratia_marcescens_UCI88__.RAST.CDS.746.

Genes: Serratia_marcescens_UCI88__.RAST.CDS.2684, Serratia_marcescens_UCI88__.RAST.CDS.4926, Serratia_marcescens_UCI88__.RAST.CDS.4654, Serratia_marcescens_UCI88__.RAST.CDS.746, Serratia_marcescens_UCI88__.RAST.CDS.243